Urate degradation in Thrips palmi

Class: Purine metabolism. Proteins placed by automatic annotation (unreviewed entries).

Sub-pathway: (S)-allantoin from urate
Step 1 of 3: factor independent urate hydroxylase (EC 1.7.3.3). Genes: LOC117639546 (A0A6P8Y490)
  urate + O2 + H2O = 5-hydroxyisourate + H2O2 [RHEA:21368]
Step 3 of 3: 2-oxo-4-hydroxy-4-carboxy-5-ureidoimidazoline decarboxylase (EC 4.1.1.97). Genes: LOC117650818 (A0A6P8ZY27)
  5-hydroxy-2-oxo-4-ureido-2,5-dihydro-1H-imidazole-5-carboxylate + H(+) = (S)-allantoin + CO2 [RHEA:26301]
